MapMan bin: Cell cycle organisation > DNA replication > telomere replication > telomere integrity maintenance complex
Species: Chenopodium quinoa
Database: MapMan bin assignment (PLAZA 5.0)
Identifier: 13.2.5.2
Parent bin: Cell cycle organisation > DNA replication > telomere replication
Child terms with annotated genes: Cell cycle organisation > DNA replication > telomere replication > telomere integrity maintenance complex > component STN1 (2); Cell cycle organisation > DNA replication > telomere replication > telomere integrity maintenance complex > component TEN1 (2); Cell cycle organisation > DNA replication > telomere replication > telomere integrity maintenance complex > component CTC1 (1)

Cell cycle organisation > DNA replication > telomere replication > telomere integrity maintenance complex > component STN1 (2):
AUR62011993, AUR62032313

Cell cycle organisation > DNA replication > telomere replication > telomere integrity maintenance complex > component TEN1 (2):
LOC110689154, LOC110734996

Cell cycle organisation > DNA replication > telomere replication > telomere integrity maintenance complex > component CTC1 (1):
- AUR62031379
